# Taurine and hypotaurine metabolism - Aquihabitans sp. G128
KEGG pathway aqz00430
Organism: Aquihabitans sp. G128 (Prokaryotes > Bacteria > Actinomycetota > Aquihabitans)
Projected from a reference pathway through KEGG orthologs, so not all of it need apply to this organism.
Class: Metabolism > Metabolism of other amino acids

Reactions:
- L-Cysteate => Taurine. L-Cysteate <=> Taurine + CO2 (R01682, EC 4.1.1.15). Catalysed by glutamate decarboxylase: KSP35_12080.
- 2-Oxoglutarate + Taurine => L-Glutamate + Sulfoacetaldehyde. Taurine + 2-Oxoglutarate <=> Sulfoacetaldehyde + L-Glutamate (R01684, EC 2.6.1.55). Catalysed by taurine---2-oxoglutarate transaminase: KSP35_23375.
- Taurine => 5-L-Glutamyl-taurine. (5-L-Glutamyl)-peptide + Taurine <=> Peptide + 5-L-Glutamyl-taurine (R01687, EC 2.3.2.2). Catalysed by gamma-glutamyltranspeptidase / glutathione hydrolase: KSP35_01155, KSP35_14075.
- Taurine => Aminoacetaldehyde + Sulfite. Taurine + 2-Oxoglutarate + Oxygen <=> Sulfite + Aminoacetaldehyde + Succinate + CO2 (R05320, EC 1.14.11.17). Catalysed by taurine dioxygenase: KSP35_13635.
- L-Alanine <=> Pyruvate. L-Alanine + NAD+ + H2O <=> Pyruvate + Ammonia + NADH + H+ (R00396, EC 1.4.1.1). Catalysed by alanine dehydrogenase: ald (KSP35_02905).
- 3-Sulfino-L-alanine => Hypotaurine. 3-Sulfino-L-alanine <=> Hypotaurine + CO2 (R02466, EC 4.1.1.15). Catalysed by glutamate decarboxylase: KSP35_12080.
